Vesicle trafficking > exocytic trafficking > Exocyst complex > component SEC10
Populus trichocarpa, MapMan bin assignment (PLAZA 5.0)

Identifier: 22.5.1.6
Parent bin: Vesicle trafficking > exocytic trafficking > Exocyst complex

Genes assigned to this bin (2):
- LOC7497227 (exocyst complex component SEC10b)
- LOC7496994 (exocyst complex component SEC10b)
